Organism: Lonicera japonica
Source: MapMan bin assignment (PLAZA 5.0)

Genes assigned to this bin (2):
- Lj3A931T47
- Lj9A82T44

MapMan bin: Protein biosynthesis > ribosome biogenesis > large ribosomal subunit (LSU) > LSU processome > pre-60S ribosomal subunit nuclear assembly > assembly factor (NOP15)
Identifier: 17.1.2.2.1.7
Parent bin: Protein biosynthesis > ribosome biogenesis > large ribosomal subunit (LSU) > LSU processome > pre-60S ribosomal subunit nuclear assembly
